MapMan bin: RNA processing > RNA modification > tRNA maturation > tRNA methylation > TRM8-TRM82 tRNA guanine-methyltransferase complex > component TRM8
Species: Zea mays
Database: MapMan bin assignment (MapMan store resource 537)
Identifier: 16.2.4.12.3.1
Parent bin: RNA processing > RNA modification > tRNA maturation > tRNA methylation > TRM8-TRM82 tRNA guanine-methyltransferase complex

Genes assigned to this bin (1):
- LOC100280508 (tRNA (guanine-N(1)-)-methyltransferase)
